16bestgem Pythium ultimum: cardiolipin biosynthesis III
Organism: Globisporangium ultimum
3 reactions and 7 genes.

1. 3-phosphatidyl-1'-glycerol-3'-phosphate synthase
   a CDP-diacylglycerol + sn-glycerol 3-phosphate => CMP + a phosphatidylglycerophosphate + H+  (cytosol)
   Genes: PYU1_T012005

2. phosphatidylglycerophosphatase
   a phosphatidylglycerophosphate + H2O => a phosphatidylglycerol + phosphate  (cytosol)
   Genes: (PYU1_T007768) or (PYU1_T001562) or (PYU1_T000799) or (PYU1_T003477) or (PYU1_T013649)

3. RXN0-7012
   a phosphatidylethanolamine + a phosphatidylglycerol => a cardiolipin + ethanolamine  (cytosol)
   Genes: PYU1_T006543

Genes: PYU1_T007768, PYU1_T001562, PYU1_T000799, PYU1_T003477, PYU1_T013649, PYU1_T012005, PYU1_T006543